EMBL GEMs Paenibacillus pasadenensis DSM 19293: Fatty acid synthesis
Organism: Paenibacillus pasadenensis DSM 19293
3 reactions and 2 genes.
The model file names no subsystems; reactions are grouped by the subsystem or pathway that their identifiers have in BiGG, VMH, KEGG or MetaCyc, so a group may be only a fragment of its pathway.

1. B-ketoacyl synthetase (octadecanoate) (KAS13), EC 2.3.1.41
   Acetyl-CoA + 23 H+ + 8 Malonyl-CoA + 16 NADPH → 8 CO2 + 9 CoA + 7 H2O + 16 NADP+ + Octadecanoate (n-C18:0)  (cytosol)
   Genes: WP_028597462.1 and WP_028597465.1

2. B-ketoacyl synthetase (n-C18:1) (KAS17)
   Acetyl-CoA + 22 H+ + 8 Malonyl-CoA + 15 NADPH → 8 CO2 + 9 CoA + 7 H2O + 15 NADP+ + Octadecenoate (n-C18:1)  (cytosol)
   Genes: WP_028597462.1 and WP_028597465.1

3. B-ketoacyl synthetase (n-C16:1) (KAS7)
   Acetyl-CoA + 19 H+ + 7 Malonyl-CoA + 13 NADPH → 7 CO2 + 8 CoA + 6 H2O + Hexadecenoate (n-C16:1) + 13 NADP+  (cytosol)
   Genes: WP_028597462.1 and WP_028597465.1

Genes: WP_028597462.1, WP_028597465.1